One subsystem of EMBL GEMs Pseudomonas jinjuensis JCM 21621, a genome-scale metabolic model of Pseudomonas jinjuensis JCM 21621: 24 reactions and 5 genes.
The model file names no subsystems; reactions are grouped by the subsystem or pathway that their identifiers have in BiGG, VMH, KEGG or MetaCyc, so a group may be only a fragment of its pathway.

1. 3 Hydroxyacyl ACPCoA Transacylase
   (R)-3-Hydroxydecanoyl-[acyl-carrier protein] + Coenzyme A <=> Acyl carrier protein + (R)-Hydroxydecanoyl-CoA  (cytosol)
   Genes: WP_084314748.1

2. 3 Hydroxyacyl ACPCoA Transacylase
   (R)-3-Hydroxydodecanoyl-[acyl-carrier protein] + Coenzyme A <=> Acyl carrier protein + (R)-3-Hydroxydodecanoyl-CoA  (cytosol)
   Genes: WP_084314748.1

3. 3 Hydroxyacyl ACPCoA Transacylase
   (R)-3-Hydroxytetradecanoyl-[acyl-carrier protein] + Coenzyme A <=> Acyl carrier protein + (R)-3-hydroxytetradecanoyl-coa  (cytosol)
   Genes: WP_084314748.1

4. 3 Hydroxyacyl ACPCoA Transacylase
   (R)-3-Hydroxyhexanoyl-[acyl-carrier protein] + Coenzyme A <=> Acyl carrier protein + (R)-Hydroxyhexanoyl-CoA  (cytosol)
   Genes: WP_084314748.1

5. 3 Hydroxyacyl ACPCoA Transacylase
   (R)-3-Hydroxyoctanoyl-[acyl-carrier protein] + Coenzyme A <=> Acyl carrier protein + (R)-Hydroxyoctanoyl-CoA  (cytosol)
   Genes: WP_084314748.1

6. PHAPC80
   (R)-Hydroxyoctanoyl-CoA + Medium-chain length Polyhydroxyalkanoate growing. => Coenzyme A + C8:0-Medium-chain length Polyhydroxyalkanoate.  (cytosol)
   Genes: WP_084312881.1 or WP_084312885.1

7. DPHAPC80
   Coenzyme A + C8:0-Medium-chain length Polyhydroxyalkanoate. => (R)-Hydroxyoctanoyl-CoA + Medium-chain length Polyhydroxyalkanoate growing.  (cytosol)
   Genes: WP_090416102.1

8. 3R  3 Hydroxyacyl CoANADP oxidoreductase, EC 1.1.1.36
   3-Oxooctanoyl-CoA + H+ + Nicotinamide adenine dinucleotide phosphate - reduced <=> Nicotinamide adenine dinucleotide phosphate + (R)-Hydroxyoctanoyl-CoA  (cytosol)
   Genes: WP_084315348.1

9. PHAPC100
   (R)-Hydroxydecanoyl-CoA + Medium-chain length Polyhydroxyalkanoate growing. => Coenzyme A + C10:0-Medium-chain length Polyhydroxyalkanoate.  (cytosol)
   Genes: WP_084312881.1 or WP_084312885.1

10. DPHAPC100
   Coenzyme A + C10:0-Medium-chain length Polyhydroxyalkanoate. => (R)-Hydroxydecanoyl-CoA + Medium-chain length Polyhydroxyalkanoate growing.  (cytosol)
   Genes: WP_090416102.1

11. 3R  3 Hydroxyacyl CoANADP oxidoreductase, EC 1.1.1.36
   3-Oxodecanoyl-CoA + H+ + Nicotinamide adenine dinucleotide phosphate - reduced <=> Nicotinamide adenine dinucleotide phosphate + (R)-Hydroxydecanoyl-CoA  (cytosol)
   Genes: WP_084315348.1

12. PHAPC120
   (R)-3-Hydroxydodecanoyl-CoA + Medium-chain length Polyhydroxyalkanoate growing. => Coenzyme A + C12:0-Medium-chain length Polyhydroxyalkanoate.  (cytosol)
   Genes: WP_084312881.1 or WP_084312885.1

13. DPHAPC120
   Coenzyme A + C12:0-Medium-chain length Polyhydroxyalkanoate. => (R)-3-Hydroxydodecanoyl-CoA + Medium-chain length Polyhydroxyalkanoate growing.  (cytosol)
   Genes: WP_090416102.1

14. R  Hydroxyacyl CoANADP oxidoreductase
   3-Oxododecanoyl-CoA + H+ + Nicotinamide adenine dinucleotide phosphate - reduced <=> Nicotinamide adenine dinucleotide phosphate + (R)-3-Hydroxydodecanoyl-CoA  (cytosol)
   Genes: WP_084315348.1

15. PHAPC121
   (R)-Hydroxydodecanoyl-5-en-CoA + Medium-chain length Polyhydroxyalkanoate growing. => Coenzyme A + C12:1-Medium-chain length Polyhydroxyalkanoate.  (cytosol)
   Genes: WP_084312881.1 or WP_084312885.1

16. DPHAPC121
   Coenzyme A + C12:1-Medium-chain length Polyhydroxyalkanoate. => (R)-Hydroxydodecanoyl-5-en-CoA + Medium-chain length Polyhydroxyalkanoate growing.  (cytosol)
   Genes: WP_090416102.1

17. PHAPC140
   (R)-3-hydroxytetradecanoyl-coa + Medium-chain length Polyhydroxyalkanoate growing. => Coenzyme A + C14:0-Medium-chain length Polyhydroxyalkanoate.  (cytosol)
   Genes: WP_084312881.1 or WP_084312885.1

18. DPHAPC140
   Coenzyme A + C14:0-Medium-chain length Polyhydroxyalkanoate. => (R)-3-hydroxytetradecanoyl-coa + Medium-chain length Polyhydroxyalkanoate growing.  (cytosol)
   Genes: WP_090416102.1

19. 3R  3 Hydroxyacyl CoANADP oxidoreductase, EC 1.1.1.36
   3-Oxotetradecanoyl-CoA + H+ + Nicotinamide adenine dinucleotide phosphate - reduced <=> Nicotinamide adenine dinucleotide phosphate + (R)-3-hydroxytetradecanoyl-coa  (cytosol)
   Genes: WP_084315348.1

20. PHAPC141
   (R)-3-hydroxy-cis-myristol-7-eoyl-CoA + Medium-chain length Polyhydroxyalkanoate growing. => Coenzyme A + C14:1-Medium-chain length Polyhydroxyalkanoate.  (cytosol)
   Genes: WP_084312881.1 or WP_084312885.1

21. DPHAPC141
   Coenzyme A + C14:1-Medium-chain length Polyhydroxyalkanoate. => (R)-3-hydroxy-cis-myristol-7-eoyl-CoA + Medium-chain length Polyhydroxyalkanoate growing.  (cytosol)
   Genes: WP_090416102.1

22. PHAPC60
   (R)-Hydroxyhexanoyl-CoA + Medium-chain length Polyhydroxyalkanoate growing. => Coenzyme A + C6:0-Medium-chain length Polyhydroxyalkanoate  (cytosol)
   Genes: WP_084312881.1 or WP_084312885.1

23. DPHAPC60
   Coenzyme A + C6:0-Medium-chain length Polyhydroxyalkanoate => (R)-Hydroxyhexanoyl-CoA + Medium-chain length Polyhydroxyalkanoate growing.  (cytosol)
   Genes: WP_090416102.1

24. 3R  3 Hydroxyacyl CoANADP oxidoreductase, EC 1.1.1.36
   3-Oxohexanoyl-CoA + H+ + Nicotinamide adenine dinucleotide phosphate - reduced <=> Nicotinamide adenine dinucleotide phosphate + (R)-Hydroxyhexanoyl-CoA  (cytosol)
   Genes: WP_084315348.1

Subsystem: PHAs Metabolism